Organism: Fusarium tricinctum. Proteins placed by automatic annotation (unreviewed entries).

Sub-pathway: L-kynurenine from L-tryptophan
Step 2 of 2: arylformamidase (EC 3.5.1.9). Genes: BKA59DRAFT_472640 (A0A8K0S4F7)
  N-formyl-L-kynurenine + H2O = L-kynurenine + formate + H(+) [RHEA:13009]

Pathway: L-tryptophan degradation via kynurenine pathway (amino-acid degradation) in Fusarium tricinctum.
